Organism: Listeria monocytogenes 10403S
Source: 10403s_RastCyc 1.0.2.1
This pathway was predicted computationally in this organism.

Steps:
1. phosphoenolpyruvate + D-erythrose 4-phosphate + H2O => 3-deoxy-D-arabino-heptulosonate-7-phosphate + phosphate (EC 2.5.1.54)
   enzyme: FIG133676: Chorismate mutase I (EC 5.4.99.5) / 2-keto-3-deoxy-D-arabino-heptulosonate-7-phosphate synthase I beta (EC 2.5.1.54), encoded by LMRG_01367
2. 3-deoxy-D-arabino-heptulosonate-7-phosphate => 3-dehydroquinate + phosphate (EC 4.2.3.4)
   enzyme: FIG000224: 3-dehydroquinate synthase (EC 4.2.3.4), encoded by LMRG_01074
3. 3-dehydroquinate => H2O + 3-dehydroshikimate (EC 4.2.1.10)
   enzyme: 3-dehydroquinate dehydratase I (EC 4.2.1.10), encoded by LMRG_00172
4. 3-dehydroshikimate + NAD(P)H + H+ => shikimate + NAD(P)+ (EC 1.1.1.282)
   enzyme: FIG142847: Shikimate/quinate 5-dehydrogenase I beta (EC 1.1.1.282), encoded by LMRG_01596, LMRG_00171
5. H+ + 3-dehydroshikimate + NADPH => shikimate + NADP+ (EC 1.1.1.25)
   enzyme: FIG000022: Shikimate 5-dehydrogenase I alpha (EC 1.1.1.25), encoded by LMRG_00943
   follows step 3
6. shikimate + ATP => H+ + shikimate-3-phosphate + ADP (EC 2.7.1.71)
   enzyme: FIG000256: Shikimate kinase I (EC 2.7.1.71), encoded by LMRG_02522
   follows step 4
7. shikimate-3-phosphate + phosphoenolpyruvate => 5-enolpyruvyl-shikimate-3-phosphate + phosphate (EC 2.5.1.19)
   enzyme: FIG075970: 5-Enolpyruvylshikimate-3-phosphate synthase (EC 2.5.1.19), encoded by LMRG_01070
8. 5-enolpyruvyl-shikimate-3-phosphate => phosphate + chorismate (EC 4.2.3.5)
   enzyme: FIG000212: Chorismate synthase (EC 4.2.3.5), encoded by LMRG_01075
9. chorismate => prephenate (EC 5.4.99.5)
   enzyme: Chorismate mutase II (EC 5.4.99.5), encoded by LMRG_01073
   enzyme: FIG133676: Chorismate mutase I (EC 5.4.99.5) / 2-keto-3-deoxy-D-arabino-heptulosonate-7-phosphate synthase I beta (EC 2.5.1.54), encoded by LMRG_01367
10. prephenate + NAD+ => 4-hydroxyphenylpyruvate + CO2 + NADH (EC 1.3.1.12)
   enzyme: Prephenate dehydrogenase (EC 1.3.1.12), encoded by LMRG_01071
11. L-tyrosine + 2-oxoglutarate <=> 4-hydroxyphenylpyruvate + L-glutamate (EC 2.6.1.57)
   enzyme: FIG001532: Biosynthetic Aromatic amino acid aminotransferase beta (EC 2.6.1.57) @ Histidinol-phosphate aminotransferase (EC 2.6.1.9), encoded by LMRG_01072

Genes (12): LMRG_01367, LMRG_01074, LMRG_00172, LMRG_01596, LMRG_00171, LMRG_00943, LMRG_02522, LMRG_01070, LMRG_01075, LMRG_01073, LMRG_01071, LMRG_01072

Pathway name: superpathway of tyrosine biosynthesis

Identifier: PWY-6630
Pathway class: L-tyrosine Biosynthesis
Sub-pathways: tyrosine biosynthesis I; chorismate biosynthesis I
Linked pathways: phosphoenolpyruvate -> glycolysis I; D-erythrose 4-phosphate -> pentose phosphate pathway (non-oxidative branch)
Evidence: computational
